One subsystem of EMBL GEMs Facklamia miroungae ATCC BAA 466, a genome-scale metabolic model of Facklamia miroungae ATCC BAA 466: 4 reactions and 1 gene.
The model file names no subsystems; reactions are grouped by the subsystem or pathway that their identifiers have in BiGG, VMH, KEGG or MetaCyc, so a group may be only a fragment of its pathway.

1. 1,4-alpha-D-glucan transport via diffusion (extracellular to periplasm) irreversible, EC 2.4.1.161
   1,4-alpha-D-glucan [extracellular space] → 1,4-alpha-D-glucan [periplasm]

2. Arsenate transporter (extracellular to periplasm)
   Arsenate [extracellular space] ⇌ Arsenate [periplasm]

3. 4-hydroxyphenylacetate transport via diffusion (extracellular to periplasm)
   4-Hydroxyphenylacetate [extracellular space] ⇌ 4-Hydroxyphenylacetate [periplasm]
   Genes: WP_090290032.1

4. Uridine transport via diffusion (extracellular to periplasm)
   Uridine [extracellular space] ⇌ Uridine [periplasm]

Subsystem: Transport, Outer Membrane